SLC-mediated transport of neurotransmitters

Organism: Gallus gallus
Source: Reactome R-GGA-442660; GO: neurotransmitter transport (GO:0006836)

Inferred computationally, by protein orthology, from the curated human pathway; names of forms and residue numbers follow that pathway's proteins.

Part of: SLC-mediated transmembrane transport

References, PMID: 12719981

Steps, following the curated links (steps without a link are placed after those that make their inputs):

Reaction 1: GAT1-3 mediate Na+/Cl- dependent GABA transport
Equation: 2 Na+ [extracellular region] + Cl- [extracellular region] + GABA [extracellular region] -> Cl- [cytosol] + GABA [cytosol] + 2 Na+ [cytosol]
Catalyst: SLC6A GABA transporters [plasma membrane], gamma-aminobutyric acid:sodium:chloride symporter activity
Where:
  GABA = gamma-aminobutyric acid zwitterion
  SLC6A GABA transporters = any of SLC6A1, SLC6A11, SLC6A13
References, PMID: 2387399, 7874447, 17502375, 10973981
Leads to: step 7
Leads on, in another pathway, to: Loading of GABA into clathrin sculpted GABA transport vesicle lumen (in GABA synthesis, release, reuptake and degradation)

Reaction 2: SLC6A19-mediated uptake of neutral amino acids
Equation: Na+ [extracellular region] + ligands of SLC6A19 [extracellular region] -> ligands of SLC6A19 [cytosol] + Na+ [cytosol]
Catalyst: SLC6A19 [plasma membrane], amino acid transmembrane transporter activity
Where:
  ligands of SLC6A19 = any of Gly, L-Ala, L-Gln, L-Ile, L-Leu, L-Met, L-Phe, L-Trp, L-Tyr, L-Val, Cys, L-Ser
  Gly = glycine zwitterion
  L-Ala = L-alanine zwitterion
  L-Gln = L-glutamine zwitterion
  L-Ile = L-isoleucine zwitterion
  L-Leu = L-leucine zwitterion
  L-Met = L-methionine zwitterion
  L-Phe = L-phenylalanine zwitterion
  L-Trp = L-tryptophan zwitterion
  L-Tyr = L-tyrosine zwitterion
  L-Val = L-valine zwitterion
  Cys = L-cysteine zwitterion
  L-Ser = L-serine zwitterion
References, PMID: 15286788, 15286787
Leads to: step 7

Reaction 3: SLC6A14-mediated uptake of basic and neutral amino acids and of beta-alanine
Equation: Cl- [extracellular region] + 2 Na+ [extracellular region] + SLC6A14 ligands [extracellular region] -> Cl- [cytosol] + SLC6A14 ligands [cytosol] + 2 Na+ [cytosol]
Catalyst: SLC6A14 [plasma membrane], amino acid transmembrane transporter activity
Where:
  SLC6A14 ligands = any of L-Ala, L-Arg, L-His, L-Ile, L-Leu, L-Lys, L-Met, L-Val, Cys, L-Ser, b-Ala, Gly, L-Trp
  L-Arg = L-argininium(1+)
  L-His = L-histidine zwitterion
  L-Lys = L-lysinium(1+)
  b-Ala = beta-alanine zwitterion
References, PMID: 10446133, 18599538
Follows, from another pathway: SLC1A4-mediated exchange of extracellular alanine for cytosolic serine, threonine, or cysteine (in Amino acid transport across the plasma membrane)
Leads to: step 7

Reaction 4: Vesicular glutamate transport
Equation: L-Glu [cytosol] + H+ [synaptic vesicle] -> H+ [cytosol] + L-Glu [synaptic vesicle]
Catalyst: VGLUTs [synaptic vesicle membrane], L-glutamate transmembrane transporter activity
Where:
  L-Glu = L-glutamate(1-)
  VGLUTs = any of VGLUT2, SLC17A8
References, PMID: 11698620, 12151341, 8632143

Reaction 5: SLC25A18,22 import L-Glu, H+
Equation: L-Glu [cytosol] + H+ [cytosol] -> Glu [mitochondrial matrix] + H+ [mitochondrial matrix]
Catalyst: SLC25A22 [mitochondrial inner membrane], amino acid:proton symporter activity
Where:
  Glu = L-glutamate(1-)
References, PMID: 15592994, 11897791, 34679360
Follows, from another pathway: PXLP-K259-GOT1 transaminates 2-OG and L-Asp (in Malate-aspartate shuttle)
Leads on, in another pathway, to: GOT2 transaminates OA and L-Glu (in Malate-aspartate shuttle)

Reaction 6: SLC6A5,9 cotransport Gly, Cl-, Na+ from extracellular region to cytosol
Equation: Cl- [extracellular region] + Na+ [extracellular region] + Gly [extracellular region] -> Cl- [cytosol] + L-glycine [cytosol] + Na+ [cytosol]
Catalyst: SLC6A5,9 [plasma membrane], glycine:sodium symporter activity
Where:
  L-glycine = glycine zwitterion
  SLC6A5,9 = any of SLC6A9, SLC6A5
References, PMID: 16751771, 9845349, 8183239
Leads to: step 7

Reaction 7: Vesicular inhibitory amino acid transport
Equation: H+ [synaptic vesicle] + Inhibitory amino acids [cytosol] -> H+ [cytosol] + Inhibitory amino acids [synaptic vesicle]
Catalyst: SLC32A1 [synaptic vesicle membrane], gamma-aminobutyric acid:proton symporter activity
Where:
  Inhibitory amino acids = any of GABA, L-glycine
References, PMID: 12115694

Reaction 8: SLC6A20 cotransports L-Pro, Na+ from the extracellular region to cytosol
Equation: Na+ [extracellular region] + L-Pro [extracellular region] -> L-Pro [cytosol] + Na+ [cytosol]
Catalyst: SLC6A20 [plasma membrane], amino acid transmembrane transporter activity
Where:
  L-Pro = L-proline zwitterion
References, PMID: 15632147

Reaction 9: PROT mediates L-proline uptake
Equation: Cl- [extracellular region] + Na+ [extracellular region] + L-Pro [extracellular region] -> Cl- [cytosol] + L-Pro [cytosol] + Na+ [cytosol]
Catalyst: SLC6A7 [plasma membrane], proline:sodium symporter activity
References, PMID: 7651355

Reaction 10: Uptake of Noradrenaline
Equation: NAd [extracellular region] -> NAd [cytosol]
Catalyst: SLC22A1,SLC22A2 [plasma membrane], neurotransmitter transmembrane transporter activity
Where:
  NAd = (R)-noradrenaline(1+)
  SLC22A1,SLC22A2 = any of SLC22A2, Homologues of SLC22A1
  Homologues of SLC22A1 = any of SLC22A1, SLC22A1 (SLC22A2)
References, PMID: 9260930
Leads on, in another pathway, to: Catabolism of Noradrenaline (in Norepinephrine Neurotransmitter Release Cycle)

Reaction 11: SLC6A15-mediated amino acid uptake
Equation: ligands of SLC6A15 [extracellular region] + Na+ [extracellular region] -> ligands of SLC6A15 [cytosol] + Na+ [cytosol]
Catalyst: SLC6A15 [plasma membrane], amino acid transmembrane transporter activity
Where:
  ligands of SLC6A15 = any of L-Ala, L-Asn, L-Gln, L-Ile, L-Leu, L-Met, L-Pro, L-Thr, L-Val, Cys, L-Ser, HPRO
  L-Asn = L-asparagine zwitterion
  L-Thr = L-threonine zwitterion
  HPRO = trans-4-hydroxy-L-proline zwitterion
References, PMID: 16226721

Reaction 12: Reuptake of serotonin from the synapse
Equation: Na+ [extracellular region] + 5HT [extracellular region] -> 5HT [cytosol] + Na+ [cytosol]
Catalyst: SLC6A4 [plasma membrane], monoamine transmembrane transporter activity
Where:
  5HT = serotonin(1+)
References, PMID: 17726476

Reaction 13: NAT1 mediates norepinephrine uptake
Equation: Na+ [extracellular region] + Cl- [extracellular region] + NAd [extracellular region] -> Cl- [cytosol] + NAd [cytosol] + Na+ [cytosol]
Catalyst: SLC6A2 [plasma membrane], norepinephrine:sodium symporter activity
References, PMID: 2008212, 10684912, 8125921

Participating genes (18): SLC17A8, SLC22A1, SLC22A2, SLC25A22, SLC32A1, SLC6A1, SLC6A11, SLC6A13, SLC6A14, SLC6A15, SLC6A19, SLC6A2, SLC6A20, SLC6A4, SLC6A5, SLC6A7, SLC6A9, VGLUT2